Organism: Utricularia gibba
Source: PlantRegMap
Method: promoter scan with the factor's binding motif, no further support

Genes with the motif in their promoter (436):
ctg11314.g26724, ctg11523.g26746, ctg11615.g26754, ctg13091.g26891, ctg13595.g26935, ctg13893.g26962, ctg14069.g26975, ctg16746.g27146, ctg16809.g27152, ctg16871.g27159, ctg17025.g27163, ctg18802.g27297, ctg22458.g27479, ctg23732.g27527, ctg24949.g27581, ctg53088.g28344, Scf00001.g197, Scf00001.g210, Scf00001.g68, Scf00002.g409, Scf00002.g444, Scf00002.g479, Scf00002.g510, Scf00002.g556, Scf00003.g605,
Scf00003.g632, Scf00003.g741, Scf00004.g762, Scf00004.g920, Scf00004.g921, Scf00005.g1009, Scf00005.g977, Scf00006.g1110, Scf00006.g1134, Scf00007.g1256, Scf00007.g1273, Scf00010.g1598, Scf00010.g1599, Scf00010.g1613, Scf00011.g1792, Scf00011.g1818, Scf00012.g1866, Scf00012.g1890, Scf00013.g1964, Scf00013.g2016, Scf00013.g2035, Scf00014.g2099, Scf00014.g2100, Scf00014.g2136, Scf00018.g2525,
Scf00018.g2617, Scf00018.g2618, Scf00018.g2635, Scf00019.g2656, Scf00019.g2668, Scf00019.g2669, Scf00019.g2743, Scf00020.g2767, Scf00020.g2768, Scf00021.g2918, Scf00021.g2957, Scf00022.g2997, Scf00022.g3022, Scf00023.g3097, Scf00024.g3247, Scf00025.g3274, Scf00025.g3300, Scf00025.g3301, Scf00026.g3360, Scf00027.g3429, Scf00027.g3443, Scf00027.g3446, Scf00027.g3511, Scf00028.g3527, Scf00028.g3528,
Scf00028.g3596, Scf00029.g3647, Scf00029.g3648, Scf00029.g3671, Scf00032.g3954, Scf00032.g3987, Scf00033.g4034, Scf00034.g4117, Scf00034.g4139, Scf00034.g4159, Scf00036.g4303, Scf00036.g4324, Scf00036.g4335, Scf00037.g4417, Scf00037.g4423, Scf00037.g4440, Scf00037.g4443, Scf00038.g4488, Scf00038.g4526, Scf00039.g4587, Scf00039.g4588, Scf00040.g4690, Scf00042.g4849, Scf00043.g4924, Scf00043.g4955,
Scf00045.g5094, Scf00048.g5296, Scf00049.g5375, Scf00049.g5381, Scf00050.g5455, Scf00051.g5553, Scf00052.g5608, Scf00054.g5769, Scf00058.g6028, Scf00059.g6101, Scf00060.g6159, Scf00060.g6211, Scf00061.g6283, Scf00068.g6691, Scf00071.g6836, Scf00071.g6840, Scf00072.g6881, Scf00073.g6931, Scf00073.g6942, Scf00073.g6954, Scf00075.g7035, Scf00076.g7133, Scf00077.g7146, Scf00077.g7148, Scf00077.g7149,
Scf00078.g7234, Scf00078.g7240, Scf00078.g7241, Scf00080.g7331, Scf00081.g7419, Scf00081.g7431, Scf00082.g7450, Scf00082.g7454, Scf00082.g7462, Scf00082.g7495, Scf00082.g7496, Scf00083.g7542, Scf00086.g7705, Scf00087.g7737, Scf00087.g7738, Scf00088.g7802, Scf00089.g7882, Scf00090.g7935, Scf00092.g8001, Scf00092.g8005, Scf00092.g8007, Scf00094.g8148, Scf00094.g8170, Scf00096.g8259, Scf00096.g8285,
Scf00098.g8382, Scf00100.g8420, Scf00100.g8449, Scf00101.g8498, Scf00101.g8507, Scf00101.g8508, Scf00101.g8542, Scf00102.g8552, Scf00102.g8586, Scf00105.g8700, Scf00105.g8702, Scf00105.g8703, Scf00105.g8714, Scf00111.g8981, Scf00114.g9141, Scf00115.g9173, Scf00115.g9174, Scf00115.g9175, Scf00115.g9197, Scf00116.g9258, Scf00116.g9266, Scf00116.g9269, Scf00117.g9280, Scf00121.g9512, Scf00124.g9618,
Scf00124.g9656, Scf00125.g9687, Scf00128.g9818, Scf00129.g9862, Scf00132.g9969, Scf00132.g9975, Scf00133.g10016, Scf00134.g10057, Scf00134.g10058, Scf00134.g10085, Scf00134.g10086, Scf00137.g10175, Scf00138.g10193, Scf00139.g10224, Scf00139.g10243, Scf00143.g10366, Scf00143.g10367, Scf00144.g10415, Scf00146.g10467, Scf00146.g10482, Scf00146.g10490, Scf00146.g10494, Scf00146.g10495, Scf00147.g10508, Scf00149.g10612,
Scf00151.g10669, Scf00151.g10670, Scf00151.g10695, Scf00151.g10696, Scf00151.g10703, Scf00151.g10711, Scf00153.g10734, Scf00153.g10763, Scf00154.g10803, Scf00155.g10840, Scf00156.g10849, Scf00156.g10850, Scf00156.g10861, Scf00156.g10862, Scf00158.g10945, Scf00158.g10953, Scf00159.g10983, Scf00159.g11009, Scf00160.g11021, Scf00160.g11022, Scf00160.g11038, Scf00162.g11110, Scf00164.g11184, Scf00166.g11276, Scf00170.g11397,
Scf00177.g11593, Scf00181.g11723, Scf00185.g11813, Scf00186.g11860, Scf00190.g11975, Scf00191.g12013, Scf00192.g12053, Scf00193.g12080, Scf00197.g12219, Scf00200.g12348, Scf00203.g12448, Scf00206.g12557, Scf00208.g12618, Scf00210.g12651, Scf00214.g12797, Scf00215.g12830, Scf00215.g12850, Scf00220.g12980, Scf00220.g12985, Scf00222.g13040, Scf00223.g13074, Scf00238.g13512, Scf00241.g13559, Scf00241.g13571, Scf00246.g13691,
Scf00247.g13715, Scf00250.g13770, Scf00250.g13782, Scf00250.g13790, Scf00255.g13915, Scf00268.g14225, Scf00268.g14226, Scf00268.g14227, Scf00273.g14350, Scf00275.g14403, Scf00276.g14425, Scf00277.g14440, Scf00278.g14486, Scf00280.g14526, Scf00285.g14658, Scf00285.g14659, Scf00287.g14703, Scf00293.g14812, Scf00293.g14814, Scf00294.g14855, Scf00297.g14959, Scf00301.g15015, Scf00309.g15211, Scf00315.g15312, Scf00316.g15331,
Scf00326.g15531, Scf00326.g15532, Scf00326.g15533, Scf00326.g15540, Scf00327.g15552, Scf00332.g15655, Scf00332.g15662, Scf00333.g15674, Scf00333.g15680, Scf00338.g15778, Scf00344.g15905, Scf00348.g15986, Scf00348.g15988, Scf00357.g16191, Scf00360.g16243, Scf00363.g16313, Scf00368.g16396, Scf00368.g16401, Scf00371.g16434, Scf00371.g16448, Scf00371.g16458, Scf00376.g16550, Scf00382.g16682, Scf00382.g16683, Scf00384.g16706,
Scf00385.g16723, Scf00390.g16810, Scf00390.g16816, Scf00393.g16856, Scf00395.g16914, Scf00400.g17007, Scf00406.g17112, Scf00406.g17115, Scf00413.g17233, Scf00437.g17664, Scf00443.g17762, Scf00443.g17763, Scf00444.g17777, Scf00448.g17851, Scf00453.g17930, Scf00456.g18002, Scf00462.g18083, Scf00466.g18139, Scf00467.g18152, Scf00467.g18153, Scf00472.g18235, Scf00473.g18246, Scf00474.g18263, Scf00488.g18515, Scf00489.g18516,
Scf00508.g18781, Scf00509.g18804, Scf00512.g18842, Scf00518.g18937, Scf00545.g19292, Scf00551.g19350, Scf00554.g19386, Scf00581.g19731, Scf00588.g19819, Scf00588.g19820, Scf00588.g19822, Scf00589.g19828, Scf00591.g19848, Scf00591.g19849, Scf00592.g19864, Scf00597.g19910, Scf00598.g19921, Scf00603.g19982, Scf00614.g20097, Scf00629.g20234, Scf00639.g20341, Scf00644.g20406, Scf00655.g20524, Scf00661.g20575, Scf00671.g20681,
Scf00696.g20905, Scf00696.g20906, Scf00697.g20910, Scf00706.g21002, Scf00707.g21015, Scf00710.g21041, Scf00712.g21058, Scf00717.g21098, Scf00724.g21172, Scf00743.g21346, Scf00750.g21407, Scf00754.g21445, Scf00759.g21492, Scf00771.g21609, Scf00780.g21682, Scf00780.g21683, Scf00780.g21693, Scf00785.g21744, Scf00790.g21783, Scf00802.g21886, Scf00805.g21915, Scf00813.g21968, Scf00827.g22067, Scf00827.g22068, Scf00830.g22084,
Scf00834.g22110, Scf00837.g22130, Scf00843.g22179, Scf00858.g22295, Scf00874.g22410, Scf00879.g22445, Scf00926.g22762, Scf00946.g22876, Scf00947.g22878, Scf00951.g22910, Scf00951.g22911, Scf00970.g23034, Scf00982.g23102, Scf00984.g23115, Scf01003.g23210, Scf01013.g23256, Scf01035.g23388, Scf01036.g23393, Scf01041.g23421, Scf01050.g23471, Scf01100.g23721, Scf01118.g23792, Scf01120.g23802, Scf01125.g23830, Scf01136.g23877,
Scf01139.g23896, Scf01164.g24009, Scf01183.g24075, Scf01275.g24380, Scf01275.g24381, Scf01280.g24396, Scf01308.g24469, Scf01312.g24481, Scf01329.g24533, Scf01509.g24966, Scf01510.g24968, Scf01513.g24975, Scf01653.g25179, Scf01663.g25197, Scf01689.g25236, Scf01868.g25435, Scf01926.g25493, Scf01954.g25525, Scf01985.g25547, Scf01989.g25549, Scf02309.g25778, Scf02396.g25830, Scf02403.g25834, Scf02416.g25840, Scf02605.g25934,
Scf03041.g26104, Scf03293.g26182, Scf03314.g26191, Scf03447.g26218, Scf03524.g26244, Scf03821.g26299, Scf04013.g26353, Scf04139.g26375, Scf04379.g26446, Scf04387.g26451, Scf04581.g26506

Regulon: Scf00095.g8233 targets
